A KEGG organism pathway
Organism: Acetoanaerobium noterae (Prokaryotes > Bacteria > Clostridia > Acetoanaerobium)
Genes are placed on KEGG's reference pathway by orthology. The organism may not use every step.
Only part of this genome's gene assignments is listed here.

Reactions:
* Pantetheine 4'-phosphate <=> Dephospho-CoA. ATP + Pantetheine 4'-phosphate <=> Diphosphate + Dephospho-CoA (R03035, EC 2.7.7.3). Catalysed by pantetheine-phosphate adenylyltransferase: coaD (ANDSL2_18140).
* Pyruvate => (S)-2-Acetolactate. (S)-2-Acetolactate + CO2 <=> 2 Pyruvate (R00226, EC 2.2.1.6). Catalysed by acetolactate synthase I/II/III large subunit: ilvB (ANDSL2_13910).

The pathway described above: Pantothenate and CoA biosynthesis - Acetoanaerobium noterae
KEGG pathway anot00770
Class: Metabolism > Metabolism of cofactors and vitamins
